Wybutosine-tRNA(Phe) biosynthesis in Punica granatum

Class: tRNA modification. Proteins placed by automatic annotation (unreviewed entries).

Member: tRNA 4-demethylwyosine synthase (AdoMet-dependent) (EC 4.1.3.44). Genes: CDL15_Pgr006871 (A0A218X810)
  N(1)-methylguanosine(37) in tRNA(Phe) + pyruvate + S-adenosyl-L-methionine = 4-demethylwyosine(37) in tRNA(Phe) + 5'-deoxyadenosine + L-methionine + CO2 + H2O [RHEA:36347]
Member: tRNA(Phe) (4-demethylwyosine(37)-C(7)) aminocarboxypropyltransferase (EC 2.5.1.114). Genes: CRG98_048405 (A0A2I0HHV8)
  4-demethylwyosine(37) in tRNA(Phe) + S-adenosyl-L-methionine = 4-demethyl-7-[(3S)-3-amino-3-carboxypropyl]wyosine(37) in tRNA(Phe) + S-methyl-5'-thioadenosine + H(+) [RHEA:36355]
Member: tRNA(Phe) 7-[(3-amino-3-carboxypropyl)-4-demethylwyosine(37)-N(4)]-methyltransferase (EC 2.1.1.282); tRNA(Phe) (4-demethylwyosine(37)-C(7)) aminocarboxypropyltransferase (EC 2.5.1.114). Genes: LOC116204682 (A0A6P8DLZ0)
  4-demethyl-7-[(3S)-3-amino-3-carboxypropyl]wyosine(37) in tRNA(Phe) + S-adenosyl-L-methionine = 7-[(3S)-3-amino-3-carboxypropyl]wyosine(37) in tRNA(Phe) + S-adenosyl-L-homocysteine + H(+) [RHEA:36635]
  4-demethylwyosine(37) in tRNA(Phe) + S-adenosyl-L-methionine = 4-demethyl-7-[(3S)-3-amino-3-carboxypropyl]wyosine(37) in tRNA(Phe) + S-methyl-5'-thioadenosine + H(+) [RHEA:36355]
Other members. Genes: LOC116200567 (A0A6P8CTU7)
